# Polycomb repressive complex - Poecilia reticulata (guppy)
KEGG pathway pret03083
Organism: Poecilia reticulata (guppy) (Eukaryotes > Animals > Fishes > other Teleostei)
The steps and any description are KEGG's general ones. This genome's genes are matched to them by orthology.
Class: Genetic Information Processing > Chromosome

## Genes
* skp1 (103459979): S-phase kinase-associated protein 1 [K03094]
* csnk2b (103472902): casein kinase II subunit beta [K03115]
* 103478541: casein kinase II subunit beta-like [K03115]
* max (103457350): protein max isoform X1 [K04453]
* 103458515: protein max-like [K04453]
* crebbpa (103464091): CREB-binding protein-like isoform X1 [K04498; EC 2.3.1.48]
* ep300b (103468460): histone acetyltransferase p300-like isoform X1 [K04498; EC 2.3.1.48]
* crebbpb (103469191): CREB-binding protein isoform X1 [K04498; EC 2.3.1.48]
* ep300a (103482005): histone acetyltransferase p300-like isoform X1 [K04498; EC 2.3.1.48]
* tfdp1a (103480064): transcription factor Dp-1 [K04683]
* hdac2 (103458004): histone deacetylase 2 [K06067; EC 3.5.1.98]
* 103458631: probable histone deacetylase 1-B [K06067; EC 3.5.1.98]
* hdac1 (103472045): probable histone deacetylase 1-B [K06067; EC 3.5.1.98]
* ube2d3 (103458199): ubiquitin-conjugating enzyme E2 D3 isoform X1 [K06689; EC 2.3.2.23]
* ube2d4 (103470542): ubiquitin-conjugating enzyme E2 D4 isoform X1 [K06689; EC 2.3.2.23]
* ube2d2 (103471054): ubiquitin-conjugating enzyme E2 D2 [K06689; EC 2.3.2.23]
* ube2d2l (103471799): ubiquitin-conjugating enzyme E2 2-like isoform X1 [K06689; EC 2.3.2.23]
* 103476725: ubiquitin-conjugating enzyme E2 D2-like [K06689; EC 2.3.2.23]
* bap1 (103465106): ubiquitin carboxyl-terminal hydrolase BAP1 [K08588; EC 3.4.19.12]
* yy1b (103457888): transcriptional repressor protein YY1-like isoform X1 [K09201]
* yy1a (103458892): transcriptional repressor protein YY1-like [K09201]
* e2f6 (103457059): transcription factor E2F6-like [K09390]
* 103457172: uncharacterized protein LOC103457172 isoform X2 [K09390]
* foxk2b (103460654): forkhead box protein K2-like [K09404]
* foxk1 (103462304): forkhead box protein K1 isoform X1 [K09404]
* foxk2a (103481908): forkhead box protein K2 [K09404]
* ogt.1 (103471170): UDP-N-acetylglucosamine--peptide N-acetylglucosaminyltransferase 110 kDa subunit isoform X1 [K09667; EC 2.4.1.255]
* kdm2aa (103470449): lysine-specific demethylase 2A-like isoform X1 [K10276; EC 1.14.11.27]
* kdm2ba (103470607): lysine-specific demethylase 2B-like isoform X1 [K10276; EC 1.14.11.27]
* kdm2ab (103471745): lysine-specific demethylase 2A [K10276; EC 1.14.11.27]
* kdm2bb (103473724): lysine-specific demethylase 2B isoform X1 [K10276; EC 1.14.11.27]
* ring1 (103472780): E3 ubiquitin-protein ligase RING1 isoform X1 [K10695; EC 2.3.2.27]
* rnf2 (103479202): E3 ubiquitin-protein ligase RING2 [K10695; EC 2.3.2.27]
* rbbp4 (103458573): histone-binding protein RBBP4 [K10752]
* rbbp7 (103462333): histone-binding protein RBBP7 isoform X2 [K10752]
* ezh2 (103457011): histone-lysine N-methyltransferase EZH2 [K11430; EC 2.1.1.356]
* cbx2 (103469046): chromobox protein homolog 2 [K11451]
* 103481889: chromobox protein homolog 2-like [K11451]
* cbx4 (103463659): E3 SUMO-protein ligase CBX4 [K11452; EC 2.3.2.-]
* cbx4 (103469229): E3 SUMO-protein ligase CBX4-like [K11452; EC 2.3.2.-]
* cbx6a (108166384): chromobox protein 6 [K11453]
* cbx7a (103468464): polycomb group protein Pc-like [K11454]
* cbx7b (103482006): chromobox protein homolog 7 isoform X2 [K11454]
* cbx8b (103463651): chromobox protein homolog 8 [K11455]
* cbx8a (103469230): chromobox protein homolog 8-like [K11455]
* 103472849: polyhomeotic-like protein 1 isoform X2 [K11456]
* phc1 (103478024): polyhomeotic-like protein 1 [K11456]
* phc2b (103464731): polyhomeotic-like protein 2 isoform X1 [K11457]
* phc3b (103457007): polyhomeotic-like protein 3 [K11458]
* bmi1a (103482475): polycomb complex protein BMI-1-A-like [K11459]
* pcgf2 (103463352): polycomb group RING finger protein 2 [K11460]
* scmh1 (103477834): polycomb protein SCMH1 isoform X1 [K11461]
* eed (103473723): polycomb protein EED [K11462]
* suz12b (103468858): polycomb protein suz12-B-like isoform X1 [K11463]
* 103469057: polycomb protein suz12-B-like [K11463]
* scml2 (103462030): polycomb protein SCMH1-like isoform X1 [K11465]
* scml2 (103463879): LOW QUALITY PROTEIN: sex comb on midleg-like protein 2 [K11465]
* phf1 (103477583): PHD finger protein 1 [K11467]
* yaf2 (103459446): YY1-associated factor 2-like [K11468]
* 103465831: YY1-associated factor 2-like isoform X1 [K11468]
* rybpb (103465603): RING1 and YY1-binding protein isoform X1 [K11469]
* pcgf6 (103477317): polycomb group RING finger protein 6 [K11470]
* asxl2 (103458378): putative Polycomb group protein ASXL2 isoform X1 [K11471]
* asxl1 (103466974): putative Polycomb group protein ASXL1 isoform X1 [K11471]
* jarid2b (103472426): protein Jumonji [K11478]
* aurkb (103471497): aurora kinase B-like [K11479; EC 2.7.11.1]
* mtf2 (103479123): metal-response element-binding transcription factor 2 [K11485]
* phf19 (103460383): PHD finger protein 19 isoform X1 [K11486]
* pcgf1 (103471869): polycomb group RING finger protein 1 isoform X1 [K11487]
* pcgf3 (103471894): polycomb group RING finger protein 3 [K11488]
* pcgf5a (103477199): polycomb group RING finger protein 5 [K11489]
* cbx3a (103472202): chromobox protein homolog 3-like isoform X1 [K11586]
* cbx3b (103478581): chromobox protein homolog 3-like [K11586]
* dcaf7 (103468928): DDB1- and CUL4-associated factor 7 [K11805]
* usp7 (103468578): ubiquitin carboxyl-terminal hydrolase 7 isoform X1 [K11838; EC 3.4.19.12]
* usp16 (103474995): ubiquitin carboxyl-terminal hydrolase 16 [K11844; EC 3.4.19.12]
* usp45 (103478234): ubiquitin carboxyl-terminal hydrolase 45 isoform X1 [K11844; EC 3.4.19.12]
* tex10 (103478655): pre-rRNA-processing protein IPI1 [K14827]
* wdr5 (103474008): WD repeat-containing protein 5 [K14963]
* hcfc1b (103460245): host cell factor 1 [K14966]
* hcfc1a (103465550): host cell factor 1 isoform X1 [K14966]
* ezh1 (103468644): histone-lysine N-methyltransferase EZH1 [K17451; EC 2.1.1.356]
* 103469387: histone-lysine N-methyltransferase EZH2-like [K17451; EC 2.1.1.356]
* aebp2 (103459571): zinc finger protein AEBP2 isoform X1 [K17452]
* 103466318: zinc finger protein aebp2-like isoform X1 [K17452]
* auts2a (103476108): autism susceptibility gene 2 protein isoform X1 [K23214]
* bcor (103479453): BCL-6 corepressor isoform X1 [K23215]
* 103481405: BCL-6 corepressor-like [K23215]
* 108166968: BCL-6 corepressor-like [K23215]
* mbd5 (103457437): methyl-CpG-binding domain protein 5 isoform X1 [K23219]
* mgab (103457882): MAX gene-associated protein-like isoform X1 [K23399]
* mgaa (103458130): uncharacterized protein LOC103458130 isoform X1 [K23399]
* bcorl1 (103471577): BCL-6 corepressor-like protein 1 isoform X1 [K26199]
* fbrs (103481734): autism susceptibility gene 2 protein-like isoform X1 [K26253]
* fbrsl1 (103469729): fibrosin-1-like protein isoform X1 [K26254]
* lcor (103470137): ligand-dependent corepressor isoform X1 [K26260]
* sfmbt2 (103459787): scm-like with four MBT domains protein 2 isoform X1 [K26269]
* sfmbt1 (103465057): scm-like with four MBT domains protein 1 isoform X1 [K26269]
* mbd6 (103467250): proline-rich protein 36-like [K26585]
